A KEGG organism pathway
Organism: Tissierella sp. MB52-C2 (Prokaryotes > Bacteria > other Bacillota > Tissierella)
Derived from the reference map by orthology, which does not show that the pathway is active here.

Reaction sequence 1
1. D-Fructose 6-phosphate + D-Glyceraldehyde 3-phosphate <=> D-Erythrose 4-phosphate + D-Xylulose 5-phosphate (R01067, EC 2.2.1.1). Catalysed by transketolase: RBU61_12500, RBU61_12505.
2. D-Erythrose 4-phosphate + D-Fructose 6-phosphate <=> Sedoheptulose 7-phosphate + D-Glyceraldehyde 3-phosphate. Sedoheptulose 7-phosphate + D-Glyceraldehyde 3-phosphate <=> D-Erythrose 4-phosphate + D-Fructose 6-phosphate (R08575, EC 2.2.1.2). Catalysed by transaldolase: fsa (RBU61_15210).
3. Sedoheptulose 7-phosphate + D-Glyceraldehyde 3-phosphate <=> D-Ribose 5-phosphate + D-Xylulose 5-phosphate (R01641, EC 2.2.1.1). Catalysed by transketolase: RBU61_12500, RBU61_12505.
4. D-Xylulose 5-phosphate <=> D-Ribulose 5-phosphate. D-Ribulose 5-phosphate <=> D-Xylulose 5-phosphate (R01529, EC 5.1.3.1). Catalysed by ribulose-phosphate 3-epimerase: rpe (RBU61_08715).
5. D-Ribulose 5-phosphate <=> D-Ribose 5-phosphate. D-Ribose 5-phosphate <=> D-Ribulose 5-phosphate (R01056, EC 5.3.1.6). Catalysed by ribose 5-phosphate isomerase B: rpiB (RBU61_15150).

Reaction sequence 2 (genes listed for only part of it)
1. beta-D-Glucose 6-phosphate => D-Glucono-1,5-lactone 6-phosphate. Reaction R02736 or R10907. No gene is listed for this step.
2. D-Glucono-1,5-lactone 6-phosphate => 6-Phospho-D-gluconate. Reaction R02035. No gene is listed for this step.
3. 6-Phospho-D-gluconate => D-Ribulose 5-phosphate. Reaction R01528 or R10221. No gene is listed for this step.
4. D-Ribulose 5-phosphate <=> D-Xylulose 5-phosphate. Reaction R01529 (rpe), as in step 4 of reaction sequence 1.
5. From the product of step 3: D-Ribulose 5-phosphate <=> D-Ribose 5-phosphate. Reaction R01056 (rpiB), as in step 5 of reaction sequence 1.
6. D-Ribose 5-phosphate + D-Xylulose 5-phosphate <=> Sedoheptulose 7-phosphate + D-Glyceraldehyde 3-phosphate. Reaction R01641 (RBU61_12500, RBU61_12505), as in step 3 of reaction sequence 1.
7. Sedoheptulose 7-phosphate + D-Glyceraldehyde 3-phosphate <=> D-Erythrose 4-phosphate + D-Fructose 6-phosphate. Reaction R08575 (fsa), as in step 2 of reaction sequence 1.
8. D-Erythrose 4-phosphate + D-Xylulose 5-phosphate <=> D-Fructose 6-phosphate + D-Glyceraldehyde 3-phosphate. Reaction R01067 (RBU61_12500, RBU61_12505), as in step 1 of reaction sequence 1.
9. D-Fructose 6-phosphate <=> alpha-D-Glucose 6-phosphate. alpha-D-Glucose 6-phosphate <=> D-Fructose 6-phosphate (R13199, EC 5.3.1.9). Catalysed by glucose-6-phosphate isomerase: RBU61_14805.
10. alpha-D-Glucose 6-phosphate <=> beta-D-Glucose 6-phosphate (R02739, EC 5.3.1.9). Catalysed by glucose-6-phosphate isomerase: RBU61_14805.

Reaction sequence 3 (genes listed for only part of it)
1. D-Ribulose 5-phosphate + Formaldehyde <=> D-arabino-Hex-3-ulose 6-phosphate. Reaction R05338. No gene is listed for this step.
2. D-arabino-Hex-3-ulose 6-phosphate <=> D-Fructose 6-phosphate. Reaction R05339. No gene is listed for this step.
3. D-Fructose 6-phosphate => D-Fructose 1,6-bisphosphate. ATP + D-Fructose 6-phosphate <=> ADP + D-Fructose 1,6-bisphosphate (R00756, EC 2.7.1.11). Catalysed by 6-phosphofructokinase 1: pfkA (RBU61_04795).
4. D-Fructose 1,6-bisphosphate <=> D-Glyceraldehyde 3-phosphate. D-Fructose 1,6-bisphosphate <=> Glycerone phosphate + D-Glyceraldehyde 3-phosphate (R01068, EC 4.1.2.13). Catalysed by fructose-bisphosphate aldolase, class II: RBU61_15215.

Further reactions
D-Ribose 5-phosphate <=> 5-Phospho-alpha-D-ribose 1-diphosphate. ATP + D-Ribose 5-phosphate <=> AMP + 5-Phospho-alpha-D-ribose 1-diphosphate (R01049, EC 2.7.6.1). Catalysed by ribose-phosphate pyrophosphokinase: RBU61_01690, RBU61_13485.
D-Glyceraldehyde => D-Glycerate. D-Glyceraldehyde + H2O + Oxidized ferredoxin <=> D-Glycerate + H+ + Reduced ferredoxin (R08571, EC 1.2.7.5). Catalysed by aldehyde:ferredoxin oxidoreductase: RBU61_01065, RBU61_19345.
D-Fructose 1,6-bisphosphate => D-Fructose 6-phosphate. D-Fructose 1,6-bisphosphate + H2O <=> D-Fructose 6-phosphate + Orthophosphate (R00762, EC 3.1.3.11). Catalysed by fructose-1,6-bisphosphatase II: glpX (RBU61_15205).
alpha-D-Glucose 6-phosphate <=> beta-D-Fructose 6-phosphate (R02740, EC 5.3.1.9). Catalysed by glucose-6-phosphate isomerase: RBU61_14805.
D-Ribose <=> D-Ribose 5-phosphate. ATP + D-Ribose <=> ADP + D-Ribose 5-phosphate (R01051, EC 2.7.1.15). Catalysed by ribokinase: rbsK (RBU61_16820).
alpha-D-Ribose 1-phosphate <=> D-Ribose 5-phosphate (R01057, EC 5.4.2.2). Catalysed by phosphoglucomutase: RBU61_04435.
2-Deoxy-D-ribose 5-phosphate <=> D-Glyceraldehyde 3-phosphate. 2-Deoxy-D-ribose 5-phosphate <=> D-Glyceraldehyde 3-phosphate + Acetaldehyde (R01066, EC 4.1.2.4). Catalysed by deoxyribose-phosphate aldolase: deoC (RBU61_10415).
Deoxyribose <=> 2-Deoxy-D-ribose 5-phosphate. 2-Deoxy-D-ribose 5-phosphate + ADP <=> Deoxyribose + ATP (R02750, EC 2.7.1.15). Catalysed by ribokinase: rbsK.

This pathway is Pentose phosphate pathway - Tissierella sp. MB52-C2.
KEGG pathway tiz00030
Class: Metabolism > Carbohydrate metabolism

Modules complete in this genome
PRPP biosynthesis, ribose-5P => PRPP (M00005)
Pentose phosphate pathway, non-oxidative phase, fructose-6P => ribose-5P (M00007)
